# Cell cycle organisation > DNA replication > preinitiation > origin recognition complex > component ORC4

Organism: Tripterygium wilfordii
Source: MapMan bin assignment (PLAZA 5.0)

Genes assigned to this bin (1):
- TWI75G0624

Identifier: 13.2.1.1.4
Parent bin: Cell cycle organisation > DNA replication > preinitiation > origin recognition complex
